External stimuli response > virus > virus infection > resistance factor (BTR1)
Actinidia chinensis, MapMan bin assignment (PLAZA 5.0)

Identifier: 26.11.3.2
Parent bin: External stimuli response > virus > virus infection

Genes assigned to this bin (2):
- Actinidia34789
- Actinidia38891
